Fatty Acid Degradation in Mycolicibacterium canariasense
Subsystem of 228230.4 (emmamglass/ProbioticsAndWomensHealth), a genome-scale metabolic model of Mycolicibacterium canariasense. It holds 11 reactions and 109 genes.
The model file names no subsystems; reactions are grouped by the subsystem or pathway that their identifiers have in BiGG, VMH, KEGG or MetaCyc, so a group may be only a fragment of its pathway.
The model names genes by KEGG entries, such as myn:MyAD_23725. These are probably homologs, not this organism's own genes.

1. Acetyl-Coa C-Acyltransferase, Putative / 3-Ketoacyl-Coa Thiolase, Putative (rxn31210_c), EC 2.3.1.9
   2 Acetyl-CoA <=> Acetoacetyl-CoA + CoA  (cytosol)
   Genes: myn:MyAD_23725 or nno:NONO_c37230 or myv:G155_21215 or mdx:BTO20_31400 or myn:MyAD_19715 or mgro:FZ046_26570 or mgo:AFA91_13050 or mft:XA26_21880 or myn:MyAD_02955 or reh:H16_A2148 or mcht:MCHIJ_49720 or mfj:MFLOJ_07740 or myn:MyAD_15385 or ase:ACPL_5738 or sjp:SJA_C1-02090 or loki:Lokiarch_21030 or myn:MyAD_24135 or mdx:BTO20_30105 or mgi:Mflv_4625

2. Long-Chain-3-Hydroxyacyl-Coa Dehydrogenase (rxn27455_c), EC 1.1.1.211, 1.1.1.35
   NAD + (S)-3-Hydroxybutyryl-CoA <=> NADH + H+ + Acetoacetyl-CoA  (cytosol)
   Genes: myv:G155_05695 or cbw:RR42_s3042

3. Butanoyl-CoA:oxygen 2-oxidoreductase (rxn31412_c), EC 1.3.3.6, 1.3.8.1, 1.3.99.-
   FAD + Butyryl-CoA <=> Crotonyl-CoA + FADH2  (cytosol)
   Genes: mgro:FZ046_22955 or myv:G155_00435 or myn:MyAD_15775 or reh:H16_B0752 or chy:CHY_1350 or paut:Pdca_33090 or fre:Franean1_4497 or rpa:RPA1710 or rca:Rcas_1889 or bbet:F8237_09150 or rpc:RPC_2197 or ctc:CTC_01387 or myn:MyAD_02830 or cdo:CDOO_09020 or rhb:NY08_1957 or psee:FRP1_20730 or mdx:BTO20_33560 or vil:CFK37_07720 or mdx:BTO20_24890 or gps:C427_1949 or mter:4434518_03891 or gwc:GWCH70_3341 or mmc:Mmcs_4305 or mgro:FZ046_14590 or rpt:Rpal_1908 or psey:GU243_03785 or boz:DBV39_08730 or rha:RHA1_ro05247 or rpa:RPA4798 or eke:EK0264_09235 or bmb:BruAb1_1314 or mter:4434518_03880 or rpa:RPA1709

4. Probable Enoyl-Coa Hydratase/Isomerase (rxn34630_c), EC 4.2.1.-, 4.2.1.17, 4.2.1.55
   Crotonyl-CoA + H2O <=> (S)-3-Hydroxybutyryl-CoA  (cytosol)
   Genes: myn:MyAD_11340 or myv:G155_26220 or myv:G155_05695 or tsm:ASU32_18880 or mye:AB431_01850 or tfr:BR63_17755 or myv:G155_14235 or sphm:G432_06305 or mdx:BTO20_02570 or mll:B1R94_08875 or nog:GKE62_02780 or pku:AUO94_02695 or myn:MyAD_21195 or myn:MyAD_20760 or myn:MyAD_22515 or mdx:BTO20_07265 or sdf:ACG33_12435 or myn:MyAD_21190 or dex:HWD60_13890 or mva:Mvan_1272 or myn:MyAD_10210 or msm:MSMEG_5495 or myn:MyAD_06075 or myn:MyAD_19315 or cuh:BJN34_12490 or myn:MyAD_23665

5. (S)-3-Hydroxybutanoyl-CoA 3-epimerase (rxn02345_c), EC 5.1.2.3
   (S)-3-Hydroxybutyryl-CoA <=> (R)-3-Hydroxybutanoyl-CoA  (cytosol)
   Genes: myv:G155_05695

6. Lauroyl-CoA:(acceptor) 2,3-oxidoreductase (rxn31441_c), EC 1.3.3.6, 1.3.99.-, 1.3.99.13
   FADH2 + (2E)-Dodecenoyl-CoA => Lauroyl-CoA + FAD  (cytosol)
   Genes: mgro:FZ046_22955 or myv:G155_00435 or myn:MyAD_15775 or paut:Pdca_33090 or fre:Franean1_4497 or rpa:RPA1710 or rca:Rcas_1889 or bbet:F8237_09150 or rpc:RPC_2197 or myn:MyAD_02830 or cdo:CDOO_09020 or rhb:NY08_1957 or psee:FRP1_20730 or mdx:BTO20_33560 or mdx:BTO20_24890 or mter:4434518_03891 or mmc:Mmcs_4305 or mgro:FZ046_14590 or rpt:Rpal_1908 or psey:GU243_03785 or boz:DBV39_08730 or rha:RHA1_ro05247 or rpa:RPA4798 or eke:EK0264_09235 or mter:4434518_03880 or rpa:RPA1709

7. Octanoyl-CoA:oxygen 2-oxidoreductase (rxn31439_c), EC 1.3.3.6, 1.3.99.-, 1.3.99.13
   FADH2 + (2E)-Octenoyl-CoA => Octanoyl-CoA + FAD  (cytosol)
   Genes: mgro:FZ046_22955 or myv:G155_00435 or myn:MyAD_15775 or paut:Pdca_33090 or fre:Franean1_4497 or rpa:RPA1710 or rca:Rcas_1889 or bbet:F8237_09150 or rpc:RPC_2197 or myn:MyAD_02830 or cdo:CDOO_09020 or rhb:NY08_1957 or psee:FRP1_20730 or mdx:BTO20_33560 or mdx:BTO20_24890 or mter:4434518_03891 or mmc:Mmcs_4305 or mgro:FZ046_14590 or rpt:Rpal_1908 or psey:GU243_03785 or boz:DBV39_08730 or rha:RHA1_ro05247 or rpa:RPA4798 or eke:EK0264_09235 or mter:4434518_03880 or rpa:RPA1709

8. Decanoyl-CoA:(acceptor) 2,3-oxidoreductase (rxn31451_c), EC 1.3.3.6, 1.3.99.-, 1.3.99.13
   FADH2 + (2E)-Decenoyl-CoA => Decanoyl-CoA + FAD  (cytosol)
   Genes: mgro:FZ046_22955 or myv:G155_00435 or myn:MyAD_15775 or paut:Pdca_33090 or fre:Franean1_4497 or rpa:RPA1710 or rca:Rcas_1889 or bbet:F8237_09150 or rpc:RPC_2197 or myn:MyAD_02830 or cdo:CDOO_09020 or rhb:NY08_1957 or psee:FRP1_20730 or mdx:BTO20_33560 or mdx:BTO20_24890 or mter:4434518_03891 or mmc:Mmcs_4305 or mgro:FZ046_14590 or rpt:Rpal_1908 or psey:GU243_03785 or boz:DBV39_08730 or rha:RHA1_ro05247 or rpa:RPA4798 or eke:EK0264_09235 or mter:4434518_03880 or rpa:RPA1709

9. primary_alcohol:NAD+ oxidoreductase (rxn05871_c), EC 1.1.1.1, 1.1.1.71
   1-Alcohol + NAD <=> NADH + H+ + RCHO  (cytosol)
   Genes: myn:MyAD_01480 or leif:HF024_06115 or euz:DVS28_a4507 or msm:MSMEG_0127 or reh:H16_B1699 or lpl:lp_0082 or myv:G155_05085 or msa:Mycsm_03293 or bxe:Bxe_B2518 or rop:ROP_33600 or msm:MSMEG_6616 or mdr:MDOR_25280 or msm:MSMEG_1138 or bts:Btus_1061 or pca:Pcar_2506 or mhas:MHAS_03650 or mmi:MMAR_4911 or bul:BW21_1944 or tuz:TUZN_2066 or mdx:BTO20_12475 or mfj:MFLOJ_18620

10. Aldehyde:NAD+ oxidoreductase (rxn15053_c), EC 1.2.1.3, 1.2.1.5
   H2O + NAD + RCHO <=> Fatty acid + NADH + 2 H+  (cytosol)
   Genes: myn:MyAD_01765 or mdx:BTO20_32230 or myv:G155_01350 or aab:A4R43_30060 or mrh:MycrhN_0463 or myn:MyAD_23385 or cnc:CNE_BB1p05400 or sld:T261_0279

11. cis,cis-3,6-Dodecadienoyl-CoA delta3-cis-delta2-trans-isomerase (rxn03254_c), EC 5.3.3.8
   cis,cis-3,6-Dodecadienoyl-CoA <=> trans,cis-Lauro-2,6-dienoyl-CoA  (cytosol)
   Genes: noz:DMB37_01555

Genes: myn:MyAD_11340, myv:G155_26220, myv:G155_05695, tsm:ASU32_18880, mye:AB431_01850, tfr:BR63_17755, myv:G155_14235, sphm:G432_06305, mdx:BTO20_02570, mll:B1R94_08875, nog:GKE62_02780, pku:AUO94_02695, myn:MyAD_21195, myn:MyAD_20760, myn:MyAD_22515, mdx:BTO20_07265, sdf:ACG33_12435, myn:MyAD_21190, dex:HWD60_13890, mva:Mvan_1272, myn:MyAD_10210, msm:MSMEG_5495, myn:MyAD_06075, myn:MyAD_19315, cuh:BJN34_12490, myn:MyAD_23665, myn:MyAD_23725, nno:NONO_c37230, myv:G155_21215, mdx:BTO20_31400, myn:MyAD_19715, mgro:FZ046_26570, mgo:AFA91_13050, mft:XA26_21880, myn:MyAD_02955, reh:H16_A2148, mcht:MCHIJ_49720, mfj:MFLOJ_07740, myn:MyAD_15385, ase:ACPL_5738, sjp:SJA_C1-02090, loki:Lokiarch_21030, myn:MyAD_24135, mdx:BTO20_30105, mgi:Mflv_4625, mgro:FZ046_22955, myv:G155_00435, myn:MyAD_15775, reh:H16_B0752, chy:CHY_1350, paut:Pdca_33090, fre:Franean1_4497, rpa:RPA1710, rca:Rcas_1889, bbet:F8237_09150, rpc:RPC_2197, ctc:CTC_01387, myn:MyAD_02830, cdo:CDOO_09020, rhb:NY08_1957, psee:FRP1_20730, mdx:BTO20_33560, vil:CFK37_07720, mdx:BTO20_24890, gps:C427_1949, mter:4434518_03891, gwc:GWCH70_3341, mmc:Mmcs_4305, mgro:FZ046_14590, rpt:Rpal_1908, psey:GU243_03785, boz:DBV39_08730, rha:RHA1_ro05247, rpa:RPA4798, eke:EK0264_09235, bmb:BruAb1_1314, mter:4434518_03880, rpa:RPA1709, myn:MyAD_01480, leif:HF024_06115, euz:DVS28_a4507, msm:MSMEG_0127, reh:H16_B1699, lpl:lp_0082, myv:G155_05085, msa:Mycsm_03293, bxe:Bxe_B2518, rop:ROP_33600, msm:MSMEG_6616, mdr:MDOR_25280, msm:MSMEG_1138, bts:Btus_1061, pca:Pcar_2506, mhas:MHAS_03650, mmi:MMAR_4911, bul:BW21_1944, tuz:TUZN_2066, mdx:BTO20_12475, mfj:MFLOJ_18620, cbw:RR42_s3042, myn:MyAD_01765, mdx:BTO20_32230, myv:G155_01350, aab:A4R43_30060, mrh:MycrhN_0463, myn:MyAD_23385, cnc:CNE_BB1p05400, sld:T261_0279, noz:DMB37_01555